Nucleotide metabolism > purines > catabolism > xanthine dehydrogenase (XDH)
Vanilla planifolia, MapMan bin assignment (PLAZA 5.0)

Identifier: 6.1.5.4
Parent bin: Nucleotide metabolism > purines > catabolism

Genes assigned to this bin (1):
- HPP92_023576
